# ABC transporters - Cytobacillus kochii
KEGG pathway bko02010
Organism: Cytobacillus kochii (Prokaryotes > Bacteria > Bacilli > Cytobacillus)
Derived from the reference map by orthology, which does not show that the pathway is active here.
Class: Environmental Information Processing > Membrane transport

Interactions and regulation (reference wiring, genes placed by orthology)
* Orthophosphate is linked to the complex of pstB/CKF48_17845 [pstB] + pstA + pstC + CKF48_17830 [pstS]/CKF48_20335 [pstS] (relation type not given).
* Orthophosphoric monoester is linked to the complex of phnC + phnE/CKF48_11555 [phnE] + CKF48_11540 [phnD] (relation type not given).
* Teichoic acid is linked to the complex of CKF48_13415 [tagH]/CKF48_13420 [tagH] + CKF48_13410 [tagG] (relation type not given).
* Alkanesulfonate is linked to the complex of CKF48_03005 [ssuB] + CKF48_03010 [ssuC] + CKF48_03015 [ssuA] (relation type not given).
* Spermidine/Putrescine is linked to the complex of CKF48_20880 [potA] + CKF48_20885 [potB] + CKF48_20890 [potC] + CKF48_20895 [potD] (relation type not given).
* Fe3+ is linked to the complex of CKF48_21255 [afuC] + CKF48_21265 [afuA] (relation type not given).
* Molybdate is linked to the complex of modB + modA (relation type not given).
* L-Amino acid is linked to the complex of CKF48_14350 [aapP] + CKF48_14345 [aapM] + CKF48_14340 [aapQ] + CKF48_14335 [aapJ] (relation type not given).
* L-Cystine is linked to the complex of CKF48_13140 [tcyN] + CKF48_13155 [tcyM] + CKF48_13150 [tcyL] + CKF48_13145 [tcyK] (relation type not given).
* Bacitracin is linked to the complex of CKF48_11240 [bceA]/CKF48_11470 [bceA] + CKF48_11245 [bceB]/CKF48_11465 [bceB] (relation type not given).
* L-Arginine/L-Lysine/L-Histidine is linked to the complex of CKF48_18360 [artP] + CKF48_18365 [artQ] + CKF48_18370 [artR] (relation type not given).
* Maltose/Maltodextrin is linked to CKF48_14195 [msmX] (relation type not given).
* Betaine/Choline/L-Proline is linked to the complex of CKF48_01785 [proV] + CKF48_01790 [proW] + CKF48_01795 [proX] (relation type not given).
* Betaine/Choline/L-Proline is linked to the complex of CKF48_15835 [opuA]/CKF48_20655 [opuA] + CKF48_20660 [opuBD]/CKF48_20670 [opuBD] + CKF48_15840 [opuC]/CKF48_20665 [opuC] (relation type not given).
* Galactose oligosaccharide/Cyclomaltodextrin/Maltodextrin is linked to CKF48_14195 [msmX] (relation type not given).
* L-Lysine is linked to the complex of CKF48_11435 [lysY] + CKF48_11430 [lysX2] + CKF48_11425 [lysX1] (relation type not given).
* L-Valine/L-Leucine/L-Isoleucine is linked to the complex of livF group (livF, CKF48_03360 [livF], CKF48_03590 [livF], CKF48_14685 [livF]) + livG/CKF48_03365 [livG]/CKF48_03595 [livG] + CKF48_03370 [livM] group (CKF48_03370 [livM], CKF48_03600 [livM], CKF48_14675 [livM], CKF48_22625 [livM]) + CKF48_03375 [livH] group (CKF48_03375 [livH], CKF48_03605 [livH], CKF48_14670 [livH], CKF48_22630 [livH]) + CKF48_03380 [livK] group (CKF48_03380 [livK], CKF48_03610 [livK], CKF48_14665 [livK], CKF48_22610 [livK]) (relation type not given).
* Melibiose/Raffinose/Isomaltotriose is linked to CKF48_14195 [msmX] (relation type not given).
* Mannitol/D-Sorbitol is linked to CKF48_14195 [msmX] (relation type not given).
* D-Methionine is linked to the complex of CKF48_04075 [metN] group (CKF48_04075 [metN], CKF48_11265 [metN], CKF48_12710 [metN], CKF48_14265 [metN], CKF48_14580 [metN]) + CKF48_04070 [metI] group (CKF48_04070 [metI], CKF48_11270 [metI], CKF48_12715 [metI], CKF48_14260 [metI], CKF48_14585 [metI]) + CKF48_02565 [metQ] group (CKF48_02565 [metQ], CKF48_04915 [metQ], CKF48_11275 [metQ], CKF48_12720 [metQ], CKF48_14270 [metQ], CKF48_14590 [metQ]) (relation type not given).
* Sucrose/Maltose/alpha,alpha-Trehalose is linked to CKF48_14195 [msmX] (relation type not given).
* Oligopeptide is linked to the complex of CKF48_02085 [oppF] + CKF48_02090 [oppD] + CKF48_02095 [oppC] + CKF48_02100 [oppB] + CKF48_02105 [oppA] (relation type not given).
* Dipeptide is linked to the complex of CKF48_08175 [dppD] + CKF48_08180 [dppC] + CKF48_08185 [dppB1] + CKF48_08170 [dppE] (relation type not given).
* Cellobiose is linked to CKF48_14195 [msmX] (relation type not given).
* alpha-1,5-L-Arabinobiose/alpha-1,5-L-Arabinotriose/alpha-1,5-L-Arabinotetraose is linked to CKF48_14195 [msmX] (relation type not given).
* Chitobiose is linked to CKF48_14195 [msmX] (relation type not given).
* Coelichelin/Fe-enterobactin is linked to the complex of CKF48_13015 [fagD] + CKF48_13010 [fepD] + CKF48_13000 [fepC] + CKF48_13005 [fepG] (relation type not given).
* Fe(III)hydroxamate is linked to the complex of CKF48_14640 [fhuD] + CKF48_14645 [fhuB] (relation type not given).
* D-Glucose/D-Mannose is linked to CKF48_14195 [msmX] (relation type not given).
* Adenosine/Inosine/Uridine is linked to the complex of CKF48_00300 [bmpA] + CKF48_00285 [nupC] + CKF48_00295 [nupA] + CKF48_00290 [nupB] (relation type not given).
* Zinc cation is linked to the complex of CKF48_17765 [znuC] + CKF48_17770 [znuB]/CKF48_21575 [znuB] + CKF48_15590 [znuA]/CKF48_21585 [znuA]/CKF48_21590 [znuA] (relation type not given).
* Zinc cation/Manganese/Fe2+ is linked to the complex of CKF48_19355 [troD] + CKF48_19350 [troC] + CKF48_19340 [troA] (relation type not given).
* AI-2/D-Ribose/D-Xylose is linked to the complex of rbsC + CKF48_19875 [rbsB] (relation type not given).
* Biotin is linked to CKF48_21045 [bioY] (relation type not given).
* Biotin is linked to the complex of CKF48_09965 [ecfT]/CKF48_21720 [ecfT] + CKF48_09975 [ecfA1] + CKF48_21045 [bioY] + CKF48_09970 [ecfA2] (relation type not given).
* sn-Glycerol 3-phosphate is linked to the complex of CKF48_05200 [ugpC]/CKF48_13640 [ugpC] + CKF48_05190 [ugpE]/CKF48_13635 [ugpE] + CKF48_05195 [ugpA]/CKF48_13630 [ugpA] + CKF48_05185 [ugpB]/CKF48_13625 [ugpB] (relation type not given).

Genes
* CKF48_03015: ABC transporter substrate-binding protein [K15553]
* CKF48_03010: ABC transporter permease [K15554]
* CKF48_03005: nitrate/sulfonate/bicarbonate ABC transporter ATP-binding protein [K15555; EC 7.6.2.14]
* modA (CKF48_14190): molybdate ABC transporter substrate-binding protein [K02020]
* modB (CKF48_14185): molybdate ABC transporter permease subunit [K02018]
* CKF48_21265: ABC transporter substrate-binding protein [K02012]
* CKF48_21255: ABC transporter [K02010; EC 7.2.2.7]
* CKF48_20895: spermidine/putrescine ABC transporter substrate-binding protein [K11069]
* CKF48_20890: spermidine/putrescine ABC transporter permease PotC [K11070]
* CKF48_20885: spermidine/putrescine ABC transporter permease [K11071]
* CKF48_20880: spermidine/putrescine ABC transporter ATP-binding protein [K11072; EC 7.6.2.11]
* CKF48_01795: glycine/betaine ABC transporter [K02002]
* CKF48_01790: glycine/betaine ABC transporter [K02001]
* CKF48_01785: glycine betaine/L-proline ABC transporter ATP-binding protein [K02000; EC 7.6.2.9]
* CKF48_15840: glycine/betaine ABC transporter permease [K05845]
* CKF48_20665: osmoprotectant ABC transporter substrate-binding protein [K05845]
* CKF48_20660: choline ABC transporter permease [K05846]
* CKF48_20670: amino acid ABC transporter permease [K05846]
* CKF48_15835: glycine/betaine ABC transporter ATP-binding protein [K05847; EC 7.6.2.9]
* CKF48_20655: glycine/betaine ABC transporter ATP-binding protein [K05847; EC 7.6.2.9]
* CKF48_14195: sugar ABC transporter ATP-binding protein [K10112; EC 7.5.2.-]
* CKF48_00300: BMP family ABC transporter substrate-binding protein [K07335]
* CKF48_00290: branched-chain amino acid ABC transporter permease [K23535]
* CKF48_00285: sugar ABC transporter permease [K23536]
* CKF48_00295: heme ABC transporter ATP-binding protein [K23537]
* CKF48_19875: D-ribose ABC transporter substrate-binding protein RbsB [K10439]
* rbsC (CKF48_19870): ribose ABC transporter permease [K10440]
* CKF48_05185: ABC transporter substrate-binding protein [K05813]
* CKF48_13625: ABC transporter substrate-binding protein [K05813]
* CKF48_05195: glycerol-3-phosphate ABC transporter permease [K05814]
* CKF48_13630: glycerol-3-phosphate ABC transporter permease [K05814]
* CKF48_05190: glycerol-3-phosphate ABC transporter permease [K05815]
* CKF48_13635: sugar ABC transporter permease [K05815]
* CKF48_05200: glycerol-3-phosphate ABC transporter ATP-binding protein [K05816; EC 7.6.2.10]
* CKF48_13640: ABC transporter ATP-binding protein [K05816; EC 7.6.2.10]
* CKF48_17830: phosphate-binding protein [K02040]
* CKF48_20335: phosphate ABC transporter substrate-binding protein [K02040]
* pstC (CKF48_17835): phosphate ABC transporter permease subunit PstC [K02037]
* pstC (CKF48_20340): phosphate ABC transporter permease subunit PstC [K02037]
* pstA (CKF48_17840): phosphate ABC transporter, permease protein PstA [K02038]
* pstA (CKF48_20345): phosphate ABC transporter, permease protein PstA [K02038]
* CKF48_17845: phosphate ABC transporter ATP-binding protein [K02036; EC 7.3.2.1]
* pstB (CKF48_20350): phosphate ABC transporter ATP-binding protein [K02036; EC 7.3.2.1]
* CKF48_11540: phosphonate ABC transporter substrate-binding protein [K02044]
* phnE (CKF48_11550): phosphonate ABC transporter, permease protein PhnE [K02042]
* CKF48_11555: phosphonate ABC transporter permease [K02042]
* phnC (CKF48_11545): phosphonate ABC transporter ATP-binding protein [K02041; EC 7.3.2.2]
* CKF48_14335: amino acid ABC transporter substrate-binding protein [K09969]
* CKF48_14340: amino acid ABC transporter permease [K09970]
* CKF48_14345: amino acid ABC transporter permease [K09971]
* CKF48_14350: amino acid ABC transporter ATP-binding protein [K09972; EC 7.4.2.1]
* CKF48_13145: amino acid ABC transporter substrate-binding protein [K16957]
* CKF48_13150: amino acid ABC transporter permease [K16958]
* CKF48_13155: ABC transporter permease [K16959]
* CKF48_13140: amino acid ABC transporter ATP-binding protein [K16960; EC 7.4.2.1]
* CKF48_18360: ABC transporter substrate-binding protein [K23059]
* CKF48_18365: arginine ABC transporter permease [K17077]
* CKF48_18370: peptide ABC transporter ATP-binding protein [K23060; EC 7.4.2.1]
* CKF48_11425: ABC transporter substrate-binding protein [K17073]
* CKF48_11430: amino acid ABC transporter substrate-binding protein [K17074]
* CKF48_11435: ABC transporter [K17076]
* CKF48_03380: branched-chain amino acid ABC transporter substrate-binding protein [K01999]
* CKF48_03610: hypothetical protein [K01999]
* CKF48_14665: ethanolamine utilization protein EutJ [K01999]
* CKF48_22610: ethanolamine utilization protein EutJ [K01999]
* CKF48_03375: branched-chain amino acid ABC transporter permease [K01997]
* CKF48_03605: branched-chain amino acid ABC transporter permease [K01997]
* CKF48_14670: branched-chain amino acid ABC transporter permease [K01997]
* CKF48_22630: branched-chain amino acid ABC transporter permease [K01997]
* CKF48_03370: branched-chain amino acid ABC transporter permease [K01998]
* CKF48_03600: hypothetical protein [K01998]
* CKF48_14675: branched-chain amino acid ABC transporter permease [K01998]
* CKF48_22625: branched-chain amino acid ABC transporter permease [K01998]
* CKF48_03365: ABC transporter ATP-binding protein [K01995]
* CKF48_03595: ABC transporter ATP-binding protein [K01995]
* livG (CKF48_14680): high-affinity branched-chain amino acid ABC transporter ATP-binding protein LivG [K01995]
* livG (CKF48_22620): high-affinity branched-chain amino acid ABC transporter ATP-binding protein LivG [K01995]
* CKF48_03360: ABC transporter ATP-binding protein [K01996]
* CKF48_03590: ABC transporter ATP-binding protein [K01996]
* CKF48_14685: ABC transporter ATP-binding protein [K01996]
* livF (CKF48_22615): branched-chain amino acid ABC transporter ATP-binding protein [K01996]
* CKF48_02565: hypothetical protein [K02073]
* CKF48_04915: hypothetical protein [K02073]
* CKF48_11275: ABC transporter substrate-binding protein [K02073]
* CKF48_12720: methionine ABC transporter substrate-binding protein [K02073]
* CKF48_14270: metal ABC transporter substrate-binding protein [K02073]
* CKF48_14590: methionine ABC transporter substrate-binding protein [K02073]
* CKF48_04070: methionine ABC transporter permease [K02072]
* CKF48_11270: methionine ABC transporter ATP-binding protein [K02072]
* CKF48_12715: ABC transporter permease [K02072]
* CKF48_14260: metal ABC transporter permease [K02072]
* CKF48_14585: methionine ABC transporter permease [K02072]
* CKF48_04075: methionine ABC transporter ATP-binding protein [K02071]
* CKF48_11265: ABC transporter [K02071]
* CKF48_12710: phosphate ABC transporter ATP-binding protein [K02071]
* CKF48_14265: methionine ABC transporter ATP-binding protein [K02071]
* CKF48_14580: methionine ABC transporter ATP-binding protein [K02071]
* CKF48_02105: ABC transporter substrate-binding protein [K15580]
* CKF48_02100: peptide ABC transporter permease [K15581]
* CKF48_02095: diguanylate cyclase [K15582]
* CKF48_02090: peptide ABC transporter ATP-binding protein [K15583]
* CKF48_02085: peptide ABC transporter ATP-binding protein [K10823]
* CKF48_08170: oligopeptide ABC transporter substrate-binding protein [K16199]
* CKF48_08185: peptide ABC transporter permease [K16200]
* CKF48_08180: diguanylate cyclase [K16201]
* CKF48_08175: peptide ABC transporter ATP-binding protein [K16202]
* CKF48_13015: iron ABC transporter permease [K25286]
* CKF48_13010: iron ABC transporter [K23186]
* CKF48_13005: iron ABC transporter [K23187]
* CKF48_13000: cobalamin/Fe(3+)-siderophore ABC transporter ATP-binding protein [K23188; EC 7.2.2.17, 7.2.2.-]
* CKF48_14640: iron (III) dicitrate ABC transporter substrate-binding protein [K23227]
* CKF48_14645: iron ABC transporter permease [K23228]
* CKF48_15590: adhesin [K09815]
* CKF48_21585: Mn2+/Zn2+ ABC transporter substrate-binding protein [K09815]
* CKF48_21590: hypothetical protein [K09815]
* CKF48_17770: metal ABC transporter permease [K09816]
* CKF48_21575: zinc ABC transporter permease [K09816]
* CKF48_17765: zinc ABC transporter ATP-binding protein [K09817; EC 7.2.2.20]
* CKF48_19340: manganese transporter [K11707]
* CKF48_19350: manganese ABC transporter [K11708]
* CKF48_19355: iron ABC transporter [K11709]
* CKF48_21045: BioY family transporter [K03523]
* CKF48_09965: cobalt ABC transporter permease [K16785]
* CKF48_21720: hypothetical protein [K16785]
* CKF48_09975: energy-coupling factor transporter ATPase [K16786; EC 7.-.-.-]
* CKF48_09970: energy-coupling factor ABC transporter ATP-binding protein [K16787; EC 7.-.-.-]
* CKF48_13410: teichoic acid ABC transporter permease [K09692]
* CKF48_13415: teichoic acid export protein ATP-binding subunit [K09693; EC 7.5.2.4]
* CKF48_13420: hypothetical protein [K09693; EC 7.5.2.4]
* CKF48_11245: ABC transporter permease [K11632]
* CKF48_11465: bacitracin ABC transporter permease [K11632]
* CKF48_11240: bacitracin ABC transporter ATP-binding protein [K11631]
* CKF48_11470: bacitracin ABC transporter ATP-binding protein [K11631]
* CKF48_06030: hypothetical protein [K09811]
* CKF48_13695: cell division protein FtsX [K09811]
* CKF48_06035: hypothetical protein [K09812]
* ftsE (CKF48_13690): cell division ATP-binding protein FtsE [K09812]
* CKF48_03480: metabolite permease [K16918]
* CKF48_03475: ABC transporter ATP-binding protein [K16920]
* CKF48_21470: multidrug ABC transporter permease/ATP-binding protein [K18889]
* CKF48_21475: ABC transporter ATP-binding protein [K18890]
* CKF48_11635: multidrug ABC transporter permease [K18104; EC 7.6.2.2]
* CKF48_03335: ABC transporter ATP-binding protein [K18887]
* CKF48_04300: multidrug ABC transporter ATP-binding protein [K18887]
* CKF48_03330: multidrug ABC transporter ATP-binding protein [K18888]
* CKF48_04295: multidrug ABC transporter ATP-binding protein [K18888]
* CKF48_05910: ABC-F type ribosomal protection protein [K18231]
* CKF48_08315: ABC transporter [K19349]
* CKF48_13715: ABC transporter ATP-binding protein [K19350]
